Pyruvate metabolism in Clostridioides difficile ERR2221119
Subsystem of AGORA2 Clostridioides difficile ERR2221119, a genome-scale metabolic model of Clostridioides difficile ERR2221119, version 2.01. It holds 18 reactions and 24 genes.

- Aminoacetaldehyde + H2O + NAD+ <-> Glycine + 2 H+ + NADH in the cytosol. aldehyde dehydrogenase (aminoacetaldehyde, nad[c]) (EC 1.2.1.3), encoded by ERR2221119.contigs.RAST.CDS.416.
- Acetaldehyde + CoA + NAD+ <-> Acetyl-CoA + H+ + NADH in the cytosol. acetaldehyde dehydrogenase (acetylating) (EC 1.2.1.10), encoded by ERR2221119.contigs.RAST.CDS.580 or ERR2221119.contigs.RAST.CDS.1186 or ERR2221119.contigs.RAST.CDS.1889 or ERR2221119.contigs.RAST.CDS.3283.
- Acetyl-CoA + Carboxybiotin-carboxyl-carrier protein -> Holocarboxylase (biotin covalent bound to Lys residue of apoC) + Malonyl-CoA in the cytosol. Acetyl-CoA:carbon-dioxide ligase (ADP-forming) (EC 6.4.1.2), encoded by (ERR2221119.contigs.RAST.CDS.3278 or ERR2221119.contigs.RAST.CDS.2101) and (ERR2221119.contigs.RAST.CDS.2101 or ERR2221119.contigs.RAST.CDS.3279).
- Acetyl-CoA + CO2 + Reduced ferredoxin <-> CoA + Oxidized ferredoxin + H+ + Pyruvate in the cytosol. Pyruvate-flavodoxin oxidoreductase (EC 1.2.7.-) (EC 1.2.7.1), encoded by ERR2221119.contigs.RAST.CDS.1723 or ERR2221119.contigs.RAST.CDS.2446.
- D-lactate + NAD+ <-> H+ + NADH + Pyruvate in the cytosol. D-Lactate Dehydrogenase (EC 1.1.1.28), encoded by ERR2221119.contigs.RAST.CDS.1371.
- CoA + Pyruvate -> Acetyl-CoA + Formate in the cytosol. pyruvate formate lyase (EC 2.3.1.54), encoded by (ERR2221119.contigs.RAST.CDS.2838 or ERR2221119.contigs.RAST.CDS.1097) or (ERR2221119.contigs.RAST.CDS.1098 or ERR2221119.contigs.RAST.CDS.2837).
- Acetyl-CoA + phosphate <-> Acetyl phosphate + CoA in the cytosol. phosphotransacetylase (EC 2.3.1.8), no gene assigned.
- Acetate + ATP <-> Acetyl phosphate + ADP in the cytosol. acetate kinase (EC 2.7.2.1), encoded by ERR2221119.contigs.RAST.CDS.2531.
- D-Glyceraldehyde + H+ + NADH <-> Glycerol + NAD+ in the cytosol. alcohol dehydrogenase (glycerol) (EC 1.1.1.1), encoded by ERR2221119.contigs.RAST.CDS.3283 or ERR2221119.contigs.RAST.CDS.3114 or ERR2221119.contigs.RAST.CDS.580 or ERR2221119.contigs.RAST.CDS.1186.
- butanol + NAD+ <-> Butanal + H+ + NADH in the cytosol. alcohol dehydrogenase (butanol) (EC 1.1.1.-), encoded by (ERR2221119.contigs.RAST.CDS.2379 or ERR2221119.contigs.RAST.CDS.344) and unknown gene.
- 2 Ferricytochrome c + D-lactate -> 2 Ferrocytochrome C + 2 H+ + Pyruvate in the cytosol. D-Lactate dehydrogenase irreversible (EC 1.1.2.4, 1.1.2.5), encoded by ERR2221119.contigs.RAST.CDS.1371.
- D-lactate + Ubiquinone-8 -> Pyruvate + Ubiquinol-8 in the cytosol. D-lactate dehydrogenase (EC 1.1.2.4), encoded by ERR2221119.contigs.RAST.CDS.1371.
- 2 Ferricytochrome c + L-lactate -> 2 Ferrocytochrome C + 2 H+ + Pyruvate in the cytosol. L-Lactate dehydrogenase, irreversible, encoded by ERR2221119.contigs.RAST.CDS.3340.
- L-lactate + Ubiquinone-8 -> Pyruvate + Ubiquinol-8 in the cytosol. L-Lactate dehydrogenase (ubiquinone) (EC 1.1.2.3), encoded by ERR2221119.contigs.RAST.CDS.3340.
- L-lactate + Menaquinone 8 -> Menaquinol 8 + Pyruvate in the cytosol. L-Lactate dehydrogenase (menaquinone) (EC 1.1.2.3), encoded by ERR2221119.contigs.RAST.CDS.3340.
- L-malate + NADP+ -> CO2 + NADPH + Pyruvate in the cytosol. Malic Enzyme (NADP) (EC 1.1.1.40), encoded by ERR2221119.contigs.RAST.CDS.663 or ERR2221119.contigs.RAST.CDS.351.
- Dihydroxyacetone phosphate -> methylglyoxal + phosphate in the cytosol. Methylglyoxal Synthase (EC 4.2.3.3), encoded by ERR2221119.contigs.RAST.CDS.1696.
- Reduced glutathione + methylglyoxal -> (R)-S-lactoylglutathionate(1-) in the cytosol. Lactoylglutathione Lyase (EC 4.4.1.5), encoded by ERR2221119.contigs.RAST.CDS.1038.